Organism: Polaribacter butkevichii. Proteins placed by automatic annotation (unreviewed entries).

Member: dTDP-4-dehydrorhamnose 3,5-epimerase (EC 5.1.3.13). Genes: BTO14_13660 (A0A2P6C819)
  dTDP-4-dehydro-6-deoxy-alpha-D-glucose = dTDP-4-dehydro-beta-L-rhamnose [RHEA:16969]
Member: dTDP-4-dehydrorhamnose reductase (EC 1.1.1.133). Genes: BTO14_16485 (A0A2P6C9J5)
  dTDP-beta-L-rhamnose + NADP(+) = dTDP-4-dehydro-beta-L-rhamnose + NADPH + H(+) [RHEA:21796]

Pathway: dTDP-L-rhamnose biosynthesis (carbohydrate biosynthesis) in Polaribacter butkevichii.
